Pathway: Streptomycin biosynthesis - Pelagerythrobacter marinus
KEGG pathway pmas00521
Organism: Pelagerythrobacter marinus (Prokaryotes > Bacteria > Alphaproteobacteria > Pelagerythrobacter)
Projected from a reference pathway through KEGG orthologs, so not all of it need apply to this organism.
Only part of this genome's gene assignments is listed here.
Class: Metabolism > Biosynthesis of other secondary metabolites

[Reactions]
1D-myo-Inositol 3-phosphate => myo-Inositol. 1D-myo-Inositol 3-phosphate + H2O <=> myo-Inositol + Orthophosphate (R01187, EC 3.1.3.25). Catalysed by myo-inositol-1(or 4)-monophosphatase: NCF86_06130, NCF86_12450.
D-Glucose => D-Glucose 6-phosphate. ATP + D-Glucose <=> ADP + D-Glucose 6-phosphate (R00299, EC 2.7.1.2). Catalysed by glucokinase: glk (NCF86_01415).
